Vesicle trafficking > post-Golgi trafficking > vesicle tethering > GARP/EARP complexes > GARP-specific component VPS54
Avicennia marina, MapMan bin assignment (PLAZA 5.0)

Identifier: 22.3.4.8.4
Parent bin: Vesicle trafficking > post-Golgi trafficking > vesicle tethering > GARP/EARP complexes

Genes assigned to this bin (2):
- MSTRG.14137
- MSTRG.14810
